myo-inositol biosynthesis

Organism: Triticum urartu
Source: WheataCyc enzyme list, placed on PMN pathways by enzyme name (computationally predicted pathway/genome database)

Reaction steps:
1. D-glucopyranose 6-phosphate => 1D-myo-inositol 3-monophosphate (EC 5.5.1.4; MYO-INOSITOL-1-PHOSPHATE-SYNTHASE-RXN)
   enzyme: inositol-3-phosphate synthase, encoded by TuG1812G0400003089.01
2. 1D-myo-inositol 3-monophosphate + H2O => myo-inositol + phosphate (EC 3.1.3.25; MYO-INOSITOL-1OR-4-MONOPHOSPHATASE-RXN)
   no enzyme is linked to this step in the database

Genes (1): TuG1812G0400003089.01

Identifier: PWY-2301
Pathway class: Cyclitol Biosynthesis
Evidence in the reference record: computational

Summary (from the reference record of this pathway):
Inositol is the generic name for 1,2,3,4,5,6-cyclohexanehexol. Epimerization of the six hydroxyl groups results in nine stereoisomers. myo-Inositol is the physiologically most common tereoisomer and is abundantly (but not universally) distributed throughout much of the biological system. myo-Inositol is an essential polyol in eukaryotes, where its phospholipid derivative phosphatidylinositol (PI) is an important constituent of phospholipid membranes. PI is also cleaved by phospholipase C to generate inositol phosphate (IP) and diacyglycerol, both of which are central cell signalling molecules. In prokaryotes inositol is not as widely spread as in eukaryotes. While it is commonly found in archaebacteria, where its derivatives serve an important role in osmotic protection at high temperatures [PMID 12220406], it is absent (or present in very low amounts) from most eubacteria, with the exception of the Actinomycetales group, which includes the streptomycetes, corynebacteria and mycobacteria. In these organisms a phosphorylated inositol is an intermediate in the synthesis of a major thiol called mycothiol [PMID 11544359]. Mycothiol is important in maintaining the redox balance in the cell, in protection from oxidative stress, and in cysteine storage. In addition, the corynebacteria and mycobacteria produce several cell wall lipoglycans from PI. In these compounds the lipid moieties which are attached to the PI act as anchors in the cell envelope. PI-containing molecules have been shown to be essential for growth of the fast-growing species Mycobacterium smegmatis, as mutants lacking PI synthase are not viable [PMID 10889206]. In most other eubacteria inositol compounds (small soluble molecules or lipids) are undetected or represent very minor components. Earlier work found that various strains of Escherichia coli, Salmonella enterica enterica serovar Typhimurium and Pseudomonas sp. did not contain any PI [PMID 4552305, 844323]. Later work discovered readily measurable amounts of PI and PI synthase in Pseudomonas syringae, Pantoea agglomerans, and Ice+ strains of Escherichia coli (these are strains that promote ice-nucleation) [PMID 1848220]. However, phosphatidylinositol in these Escherichia coli strains represents less than 0.01% of total phospholipid in the cells [PMID 1848220]. In all myo-inositol-producing organisms studied to date myo-inositol is produced via dephosphorylation of L-myo-inositol 1-phosphate, which is generated from glucose 6-phosphate in a rate-limiting step by L-myo-inositol 1-phosphate synthase (MIPS).
